CTP biosynthesis via de novo pathway in Bifidobacterium animalis subsp. lactis AD011

Class: Pyrimidine metabolism. Proteins placed by automatic annotation (unreviewed entries).

Sub-pathway: UDP from UMP (UMPK route)
Step 1 of 1: UMP kinase (EC 2.7.4.22). Genes: pyrH (BLA_1297, B8DUA5)
  UMP + ATP = UDP + ADP [RHEA:24400]

Sub-pathway: CTP from UDP
Step 2 of 2: CTP synthase (glutamine hydrolyzing) (EC 6.3.4.2). Genes: pyrG (BLA_1436, B8DUP2)
  UTP + L-glutamine + ATP + H2O = CTP + L-glutamate + ADP + phosphate + 2 H(+) [RHEA:26426]
  L-glutamine + H2O = L-glutamate + NH4(+) [RHEA:15889]
  UTP + NH4(+) + ATP = CTP + ADP + phosphate + 2 H(+) [RHEA:16597]
